Pathway: cAMP signaling pathway - Symphalangus syndactylus (siamang)
KEGG pathway ssyn04024
Organism: Symphalangus syndactylus (siamang) (Eukaryotes > Animals > Mammals > Primates)
The steps and any description are KEGG's general ones. This genome's genes are matched to them by orthology.
Class: Environmental Information Processing > Signal transduction

Interactions and regulation (reference wiring, genes placed by orthology)
  Key: -> activation, -| inhibition, => induced expression, =| repressed expression, --- binding, -+- dissociation, ..> indirect effect, -/- lost interaction, ... state change.
  Prostaglandin I2 -> ADRB1 group (ADRB1, ADRB2, DRD1, DRD5, ADORA2A, HTR4, HTR6, PTGER2, ADCYAP1R1, CRHR1, CRHR2, LHCGR, TSHR, MC2R, GLP1R, GPR119, FSHR, GIPR, NPR1)
  ADRB1 group -> GNAS/129474810 [GNAS]
  GNAS/129474810 [GNAS] -> ADCY1 group (ADCY1, ADCY2, ADCY3, ADCY4, ADCY5, ADCY6, ADCY7, ADCY8, ADCY9)
  ADCY1 group -> 3',5'-Cyclic AMP
  3',5'-Cyclic AMP -> HCN2/HCN4; CNGA1 group (CNGA1, CNGA2, CNGA3, CNGA4, CNGB1, CNGB3); RAPGEF3/RAPGEF4; PRKACA/PRKACG/PRKACB; POPDC1/POPDC2/POPDC3
  RAPGEF3/RAPGEF4 -> RRAS/RRAS2/129464727 [RRAS2]; MAPK8/MAPK9/MAPK10; RAP1A/RAP1B/129490367 [RAP1B]
  RRAS/RRAS2/129464727 [RRAS2] -> PLD2/PLD1; PLCE1
  PLCE1 -> Diacylglycerol; D-myo-Inositol 1,4,5-trisphosphate
  PLD2/PLD1 -> Phosphatidate
  RAP1A/RAP1B/129490367 [RAP1B] -> PLCE1; TIAM1; VAV1/VAV2/VAV3; ARAP3; AFDN; PIK3CD group (PIK3CD, PIK3CB, PIK3CA, PIK3R2, PIK3R1, PIK3R3); BRAF; RAF1
  VAV1/VAV2/VAV3 -> RAC1/RAC2/RAC3
  RAC1/RAC2/RAC3 -> PAK1
  TIAM1 -> RAC1/RAC2/RAC3
  ARAP3 -| RHOA/129469989 [RHOA]
  BRAF -> MAP2K1/MAP2K2 (phosphorylation)
  MAP2K1/MAP2K2 -> MAPK1/MAPK3 (phosphorylation)
  MAPK1/MAPK3 -> CREB1 group (CREB1, CREB3L3, CREB3L1, CREB3L2, CREB3, CREB3L4, CREB5) (phosphorylation)
  CREB1 group => BDNF; FOS; JUN
  RAF1 -> MAP2K1/MAP2K2 (phosphorylation)
  PIK3CD group -> AKT3/AKT2/AKT1 (indirect effect)
  PRKACA/PRKACG/PRKACB -> SOX9; 129459769 [ORAI1]
  PRKACA/PRKACG/PRKACB -| BAD; RHOA/129469989 [RHOA]; NFATC1; GLI3; RAF1 (phosphorylation)
  PRKACA/PRKACG/PRKACB -> PPP1R1B; the complex of CREBBP/EP300 + CREB1 group; the complex of NFKB1/RELA + NFKBIA; PPARA; RYR2; GRIN1 group (GRIN1, GRIN2A, GRIN2B, GRIN2C, GRIN2D, GRIN3A, GRIN3B); GRIA1 group (GRIA1, GRIA2, GRIA3, GRIA4); CFTR; FXYD1; SLC9A1; ATP2B4 group (ATP2B4, ATP2B1, ATP2B2, ATP2B3); CACNA1D group (CACNA1D, CACNA1F, CACNA1S, 129483539 [CACNA1C]); PDE3A group (PDE3A, PDE3B, PDE4B, PDE4A, PDE4C, PDE4D, PDE10A); LIPE; TNNI3 (phosphorylation)
  PPP1R1B -| PPP1CC/PPP1CB/PPP1CA
  PPP1CC/PPP1CB/PPP1CA -| CREB1 group
  GLI3 => GLI1; PTCH1; HHIP
  NFATC1 => F2R
  PPARA => ACOX1/ACOX3
  SOX9 => AMH
  RHOA/129469989 [RHOA] -> ROCK1/ROCK2
  ROCK1/ROCK2 -| PPP1R12A (phosphorylation)
  PPP1R12A -| MYL9 (dephosphorylation)
  FXYD1 --- ATP1A3 group (ATP1A3, ATP1A1, ATP1A2, ATP1B1, ATP1B2, ATP1B4, ATP1B3, FXYD2, 134734442 [ATP1A])
  POPDC1/POPDC2/POPDC3 --- KCNK2
  Oleoylethanolamide -> ADRB1 group
  L-Adrenaline -> ADRB1 group; ADRB2 group (ADRB2, HTR1A, HTR1E, HTR1F, HTR1D, HTR1B, CHRM1, CHRM2, DRD2, GABBR1, GABBR2, ADORA1, EDNRA, NPY1R, SSTR1, SSTR2, SSTR5, HCAR1, FFAR2, SUCNR1, PTGER3, OXTR, GHSR, 129460811 [HCAR2_3], 129460813 [HCAR2_3])
  ADRB2 group -> GNAI2/GNAI1/GNAI3
  GNAI2/GNAI1/GNAI3 -| ADCY1 group
  VIP -> ADRB1 group
  GCG -> ADRB1 group
  GPHA2/GPHB5 -> ADRB1 group
  L-Noradrenaline -> ADRB1 group; ADRB2 group
  CGA/TSHB -> ADRB1 group
  GIP -> ADRB1 group
  NPPA -> ADRB1 group
  CRH -> ADRB1 group
  CGA/FSHB -> ADRB1 group
  ADCYAP1 -> ADRB1 group
  POMC -> ADRB1 group
  CGA/LHB -> ADRB1 group
  Serotonin -> ADRB1 group; ADRB2 group
  Dopamine -> ADRB1 group; ADRB2 group
  3-Hydroxyoctanoate -> ADRB2 group
  4-Aminobutanoate -> ADRB2 group
  EDN1/EDN3 -> ADRB2 group
  (S)-Lactate -> ADRB2 group
  SST -> ADRB2 group
  Adenosine -> ADRB1 group; ADRB2 group
  Acetylcholine -> ADRB2 group
  (R)-3-Hydroxybutanoate -> ADRB2 group
  Succinate -> ADRB2 group
  Prostaglandin E2 -> ADRB1 group; ADRB2 group
  NPY -> ADRB2 group
  GHRL -> ADRB2 group
  OXT -> ADRB2 group
  Calcium cation -> CALM3 group (CALM3, CALM2, CALML6, CALML4, CALM1, CALML3, CALML5, 129463819 [CALM])
  CALM3 group -> ADCY1 group
  CAMK2D group (CAMK2D, CAMK2G, CAMK2A, CAMK2B, CAMK4) -| ADCY1 group
  CAMK2D group -| PDE3A group (phosphorylation)
  NFKB1/RELA => AMH

Genes
  ACOX1 (129462270): acyl-CoA oxidase [K00232; EC 1.3.3.6]
  ACOX3 (129464487): acyl-CoA oxidase [K00232; EC 1.3.3.6]
  PIK3CD (129472333): (RefSeq) phosphatidylinositol 4,5-bisphosphate 3-kinase catalytic subunit delta isoform isoform X3 [K00922; EC 2.7.1.153]
  PIK3CB (129491246): (RefSeq) phosphatidylinositol 4,5-bisphosphate 3-kinase catalytic subunit beta isoform isoform X1 [K00922; EC 2.7.1.153]
  PIK3CA (134733102): (RefSeq) phosphatidylinositol 4,5-bisphosphate 3-kinase catalytic subunit alpha isoform isoform X1 [K00922; EC 2.7.1.153]
  PLD2 (129470264): (RefSeq) phospholipase D2 isoform X1 [K01115; EC 3.1.4.4]
  PLD1 (134733075): (RefSeq) phospholipase D1 isoform X1 [K01115; EC 3.1.4.4]
  FXYD2 (129479717): sodium/potassium-transporting ATPase subunit gamma (FXYD domain-containing ion transport regulator 2) [K01538]
  ATP1A3 (129466498): sodium/potassium-transporting ATPase subunit alpha [K01539; EC 7.2.2.13]
  ATP1A1 (134733840): sodium/potassium-transporting ATPase subunit alpha [K01539; EC 7.2.2.13]
  134734442: sodium/potassium-transporting ATPase subunit alpha [K01539; EC 7.2.2.13]
  ATP1A2 (134734443): sodium/potassium-transporting ATPase subunit alpha [K01539; EC 7.2.2.13]
  ATP1B1 (129464978): sodium/potassium-transporting ATPase subunit beta [K01540]
  ATP1B2 (129470102): sodium/potassium-transporting ATPase subunit beta [K01540]
  ATP1B4 (129476082): sodium/potassium-transporting ATPase subunit beta [K01540]
  ATP1B3 (129491209): sodium/potassium-transporting ATPase subunit beta [K01540]
  BAD (129460822): Bcl-2-antagonist of cell death [K02158]
  CALM3 (129459508): (RefSeq) calmodulin-3 [K02183]
  CALM2 (129461642): (RefSeq) calmodulin-2 isoform X1 [K02183]
  129463819: calmodulin-like [K02183]
  CALML6 (129472275): (RefSeq) calmodulin-like protein 6 isoform X1 [K02183]
  CALML4 (129482345): (RefSeq) calmodulin-like protein 4 isoform X2 [K02183]
  CALM1 (129487544): (RefSeq) calmodulin-1 [K02183]
  CALML3 (129491721): (RefSeq) calmodulin-like protein 3 isoform X1 [K02183]
  CALML5 (129492035): (RefSeq) calmodulin-like protein 5 [K02183]
  NFKB1 (129492054): nuclear factor NF-kappa-B p105 subunit [K02580]
  PIK3R2 (129460949): (RefSeq) phosphatidylinositol 3-kinase regulatory subunit beta [K02649]
  PIK3R1 (129467232): (RefSeq) phosphatidylinositol 3-kinase regulatory subunit alpha isoform X1 [K02649]
  PIK3R3 (129469116): (RefSeq) phosphatidylinositol 3-kinase regulatory subunit gamma isoform X1 [K02649]
  F2R (129493291): coagulation factor II (thrombin) receptor [K03914]
  CHRM1 (129490282): muscarinic acetylcholine receptor M1 [K04129]
  CHRM2 (129485049): muscarinic acetylcholine receptor M2 [K04130]
  ADRB1 (129465904): adrenergic receptor beta-1 [K04141]
  ADRB2 (129486184): adrenergic receptor beta-2 [K04142]
  DRD1 (129485992): dopamine receptor D1 [K04144]
  DRD2 (129479668): dopamine receptor D2 [K04145]
  HTR1A (129467729): 5-hydroxytryptamine receptor 1 [K04153]
  HTR1E (129470349): 5-hydroxytryptamine receptor 1 [K04153]
  HTR1F (129471291): 5-hydroxytryptamine receptor 1 [K04153]
  HTR1D (129472439): 5-hydroxytryptamine receptor 1 [K04153]
  HTR1B (129480443): 5-hydroxytryptamine receptor 1 [K04153]
  HTR4 (129486192): 5-hydroxytryptamine receptor 4 [K04160]
  HTR6 (129472444): 5-hydroxytryptamine receptor 6 [K04162]
  EDNRA (129481116): endothelin receptor type A [K04197]
  MC2R (129489739): melanocortin 2 receptor [K04200]
  NPY1R (129481195): neuropeptide Y receptor type 1 [K04204]
  SSTR1 (129489189): somatostatin receptor 1 [K04217]
  SSTR2 (129463196): somatostatin receptor 2 [K04218]
  SSTR5 (129462335): somatostatin receptor 5 [K04221]
  OXTR (129471048): oxytocin receptor [K04229]
  FSHR (129462699): follicle stimulating hormone receptor [K04247]
  LHCGR (129462115): lutropin-choriogonadotropic hormone receptor [K04248]
  TSHR (129487594): thyrotropin receptor [K04249]
  PTGER2 (129487894): prostaglandin E receptor 2 [K04259]
  PTGER3 (134733644): prostaglandin E receptor 3 [K04260]
  ADORA1 (129458368): adenosine receptor A1 [K04265]
  ADORA2A (129467680): adenosine receptor A2a [K04266]
  GHSR (134733313): growth hormone secretagogue receptor [K04284]
  FFAR2 (129459852): free fatty acid receptor 2 [K04328]
  PRKACA (129460390): protein kinase A [K04345; EC 2.7.11.11]
  PRKACG (129490466): protein kinase A [K04345; EC 2.7.11.11]
  PRKACB (134733693): protein kinase A [K04345; EC 2.7.11.11]
  RAPGEF4 (129488054): (RefSeq) rap guanine nucleotide exchange factor 4 isoform X1 [K04351]
  RAP1A (134734151): Ras-related protein Rap-1A [K04353]
  BDNF (129484302): brain-derived neurotrophic factor [K04355]
  BRAF (129485081): B-Raf proto-oncogene serine/threonine-protein kinase [K04365; EC 2.7.11.1]
  RAF1 (129471104): RAF proto-oncogene serine/threonine-protein kinase [K04366; EC 2.7.11.1]
  MAP2K1 (129482364): mitogen-activated protein kinase kinase 1 [K04368; EC 2.7.12.2]
  MAP2K2 (129466637): mitogen-activated protein kinase kinase 2 [K04369; EC 2.7.12.2]
  MAPK1 (129467682): mitogen-activated protein kinase 1/3 [K04371; EC 2.7.11.24]
  MAPK3 (129492526): mitogen-activated protein kinase 1/3 [K04371; EC 2.7.11.24]
  FOS (129487641): (RefSeq) protein C-Fos isoform X1 [K04379]
  RAC1 (129489573): (RefSeq) ras-related C3 botulinum toxin substrate 1 isoform X2 [K04392]
  PAK1 (129484659): (RefSeq) serine\/threonine-protein kinase PAK 1 isoform X1 [K04409; EC 2.7.11.1]
  MAPK8 (129480890): mitogen-activated protein kinase 8/9/10 (c-Jun N-terminal kinase) [K04440; EC 2.7.11.24]
  MAPK9 (129485903): mitogen-activated protein kinase 8/9/10 (c-Jun N-terminal kinase) [K04440; EC 2.7.11.24]
  MAPK10 (129492160): mitogen-activated protein kinase 8/9/10 (c-Jun N-terminal kinase) [K04440; EC 2.7.11.24]
  NFATC1 (129491438): nuclear factor of activated T-cells, cytoplasmic 1 [K04446]
  JUN (129458421): transcription factor AP-1 [K04448]
  AKT3 (129458783): RAC serine/threonine-protein kinase [K04456; EC 2.7.11.1]
  AKT2 (129466472): RAC serine/threonine-protein kinase [K04456; EC 2.7.11.1]
  AKT1 (129487386): RAC serine/threonine-protein kinase [K04456; EC 2.7.11.1]
  CREBBP (129462673): E1A/CREB-binding protein [K04498; EC 2.3.1.48]
  EP300 (129467881): E1A/CREB-binding protein [K04498; EC 2.3.1.48]
  129469989: transforming protein RhoA-like isoform X2 [K04513]
  RHOA (129481984): (RefSeq) transforming protein RhoA isoform X1 [K04513]
  ROCK1 (129459610): Rho-associated protein kinase 1 [K04514; EC 2.7.11.39]
  CAMK2D (129480699): calcium/calmodulin-dependent protein kinase (CaM kinase) II [K04515; EC 2.7.11.17]
  CAMK2G (129481005): calcium/calmodulin-dependent protein kinase (CaM kinase) II [K04515; EC 2.7.11.17]
  CAMK2A (129486164): calcium/calmodulin-dependent protein kinase (CaM kinase) II [K04515; EC 2.7.11.17]
  CAMK2B (129489961): calcium/calmodulin-dependent protein kinase (CaM kinase) II [K04515; EC 2.7.11.17]
  CRHR1 (129470177): corticotropin releasing hormone receptor 1 [K04578]
  CRHR2 (129490075): corticotropin releasing hormone receptor 2 [K04579]
  GIPR (129466250): gastric inhibitory polypeptide receptor [K04580]
  GLP1R (129473078): glucagon-like peptide 1 receptor [K04581]
  ADCYAP1R1 (129490070): pituitary adenylate cyclase-activating polypeptide type I receptor [K04587]
  GABBR1 (129472905): gamma-aminobutyric acid type B receptor [K04615]
  GABBR2 (129479119): gamma-aminobutyric acid type B receptor [K04615]
  GNAI2 (129481247): guanine nucleotide-binding protein G(i) subunit alpha [K04630]
  GNAI1 (129484814): guanine nucleotide-binding protein G(i) subunit alpha [K04630]
  GNAI3 (134733802): guanine nucleotide-binding protein G(i) subunit alpha [K04630]
  GNAS (129474806): guanine nucleotide-binding protein G(s) subunit alpha [K04632]
  129474810: guanine nucleotide-binding protein G(s) subunit alpha [K04632]
  AMH (129465943): anti-mullerian hormone [K04665]
  NFKBIA (129489215): (RefSeq) NF-kappa-B inhibitor alpha [K04734]
  RELA (129469920): transcription factor p65 [K04735]
  129483539: voltage-dependent calcium channel L type alpha-1C [K04850]
  CACNA1D (129479899): voltage-dependent calcium channel L type alpha-1D [K04851]
  CACNA1F (129475606): voltage-dependent calcium channel L type alpha-1F [K04853]
  CACNA1S (129458080): voltage-dependent calcium channel L type alpha-1S [K04857]
  KCNK2 (129458606): potassium channel subfamily K member 2 [K04913]
  CNGA1 (129465055): cyclic nucleotide gated channel alpha 1 [K04948]
  CNGA2 (129475902): cyclic nucleotide gated channel alpha 2 [K04949]
  CNGA3 (129462135): cyclic nucleotide gated channel alpha 3 [K04950]
  CNGA4 (129484490): cyclic nucleotide gated channel alpha 4 [K04951]
  CNGB1 (129492771): cyclic nucleotide gated channel beta 1 [K04952]
  CNGB3 (129486574): cyclic nucleotide gated channel beta 3 [K04953]
  HCN2 (129465495): hyperpolarization activated cyclic nucleotide-gated potassium channel 2 [K04955]
  HCN4 (129482285): hyperpolarization activated cyclic nucleotide-gated potassium channel 4 [K04957]
  RYR2 (129458002): ryanodine receptor 2 [K04962]
  CFTR (129484923): cystic fibrosis transmembrane conductance regulator [K05031; EC 5.6.1.6]
  GRIA1 (129486127): glutamate receptor 1 [K05197]
  GRIA2 (129481173): glutamate receptor 2 [K05198]
  GRIA3 (129476451): glutamate receptor 3 [K05199]
  GRIA4 (129479587): glutamate receptor 4 [K05200]
  GRIN1 (129478636): glutamate receptor ionotropic, NMDA 1 [K05208]
  GRIN2A (129462600): glutamate receptor ionotropic, NMDA 2A [K05209]
  GRIN2B (129483325): glutamate receptor ionotropic, NMDA 2B [K05210]
  GRIN2C (129463094): glutamate receptor ionotropic, NMDA 2C [K05211]
  GRIN2D (129459268): glutamate receptor ionotropic, NMDA 2D [K05212]
  GRIN3A (129479087): glutamate receptor ionotropic, NMDA 3A [K05213]
  GRIN3B (129465266): glutamate receptor ionotropic, NMDA 3B [K05214]
  EDN3 (129474323): endothelin-3 [K05227]
  POMC (129468534): proopiomelanocortin [K05228]
  NPY (129490142): neuropeptide Y [K05232]
  SST (134733340): somatostatin [K05237]
  OXT (129474088): oxytocin-neurophysin 1 [K05243]
  FSHB (129484293): follitropin subunit beta [K05250]
  TSHB (134734659): thyrotropin subunit beta [K05251]
  GHRL (129471661): ghrelin [K05254]
  CRH (129485729): corticotropin-releasing hormone [K05256]
  GIP (129470571): gastric inhibitory polypeptide [K05258]
  GCG (129489424): glucagon [K05259]
  ADCYAP1 (129459765): pituitary adenylate cyclase-activating polypeptide [K05262]
  VIP (129463486): vasoactive intestinal peptide [K05264]
  ABCC4 (129463594): ATP-binding cassette, subfamily C (CFTR/MRP), member 4 [K05673]
  AFDN (129476726): afadin [K05702]
  VAV1 (129461227): guanine nucleotide exchange factor VAV [K05730]
  VAV2 (129478712): guanine nucleotide exchange factor VAV [K05730]
  VAV3 (134733768): guanine nucleotide exchange factor VAV [K05730]
  TIAM1 (129482911): T-lymphoma invasion and metastasis-inducing protein 1 [K05731]
  SLC9A1 (129471865): solute carrier family 9 (sodium/hydrogen exchanger), member 1 [K05742]
  DRD5 (129464362): dopamine receptor D5 [K05840]
  ATP2B4 (129458717): P-type Ca2+ transporter type 2B [K05850; EC 7.2.2.10]
  ATP2B1 (129459949): P-type Ca2+ transporter type 2B [K05850; EC 7.2.2.10]
  ATP2B2 (129471504): P-type Ca2+ transporter type 2B [K05850; EC 7.2.2.10]
  ATP2B3 (129475168): P-type Ca2+ transporter type 2B [K05850; EC 7.2.2.10]
  ATP2A2 (129459542): P-type Ca2+ transporter type 2A [K05853; EC 7.2.2.10]
  ATP2A3 (129470263): P-type Ca2+ transporter type 2A [K05853; EC 7.2.2.10]
  ATP2A1 (129492877): P-type Ca2+ transporter type 2A [K05853; EC 7.2.2.10]
  PLCE1 (129468907): (RefSeq) 1-phosphatidylinositol 4,5-bisphosphate phosphodiesterase epsilon-1 isoform X2 [K05860; EC 3.1.4.11]
  CAMK4 (129492905): calcium/calmodulin-dependent protein kinase IV [K05869; EC 2.7.11.17]
  CREB1 (129488339): cyclic AMP-responsive element-binding protein 1 [K05870]
  PTCH1 (129479162): patched 1 [K06225]
  GLI3 (129489993): zinc finger protein GLI3 [K06230]
  HHIP (129481098): hedgehog interacting protein [K06231]
  PPP1CC (129459708): serine/threonine-protein phosphatase PP1 catalytic subunit [K06269; EC 3.1.3.16]
  PPP1CB (129468431): serine/threonine-protein phosphatase PP1 catalytic subunit [K06269; EC 3.1.3.16]
  PPP1CA (129478390): serine/threonine-protein phosphatase PP1 catalytic subunit [K06269; EC 3.1.3.16]
  PPP1R12A (129460834): protein phosphatase 1 regulatory subunit 12A [K06270]
  LIPE (129466573): hormone-sensitive lipase [K07188; EC 3.1.1.79]
  PPARA (129468424): peroxisome proliferator-activated receptor alpha [K07294]
  RRAS (129459944): Ras-related protein R-Ras [K07829]
  129464727: Ras-related protein R-Ras2 [K07830]
  RRAS2 (129484393): Ras-related protein R-Ras2 [K07830]
  RAP1B (129461142): Ras-related protein Rap-1B [K07836]
  129490367: Ras-related protein Rap-1B [K07836]
  RAC2 (129467714): Ras-related C3 botulinum toxin substrate 2 [K07860]
  RAC3 (129461962): Ras-related C3 botulinum toxin substrate 3 [K07861]
  RAPGEF3 (129491169): Rap guanine nucleotide exchange factor 3 [K08014]
  ADCY1 (129489943): adenylate cyclase 1 [K08041; EC 4.6.1.1]
  ADCY2 (129464955): adenylate cyclase 2 [K08042; EC 4.6.1.1]
  ADCY3 (129468529): adenylate cyclase 3 [K08043; EC 4.6.1.1]
  ADCY4 (129489292): adenylate cyclase 4 [K08044; EC 4.6.1.1]
  ADCY5 (129471707): adenylate cyclase 5 [K08045; EC 4.6.1.1]
  ADCY6 (129491141): adenylate cyclase 6 [K08046; EC 4.6.1.1]
  ADCY7 (129492521): adenylate cyclase 7 [K08047; EC 4.6.1.1]
  ADCY8 (129486826): adenylate cyclase 8 [K08048; EC 4.6.1.1]
  ADCY9 (129462674): adenylate cyclase 9 [K08049; EC 4.6.1.1]
  HCAR1 (129460833): hydroxycarboxylic acid receptor 1 [K08401]
  129460811: hydroxycarboxylic acid receptor 2/3 [K08402]
  129460813: hydroxycarboxylic acid receptor 2/3 [K08402]
  GPR119 (129475252): glucose-dependent insulinotropic receptor [K08424]
  LHB (129459903): lutropin subunit beta [K08521]
  CGA (129470421): glycoprotein hormones alpha chain [K08522]
  CREB5 (129490105): cyclic AMP-responsive element-binding protein 5 [K09047]
  CREB3L3 (129465340): cyclic AMP-responsive element-binding protein 3 [K09048]
  CREB3L1 (129483878): cyclic AMP-responsive element-binding protein 3 [K09048]
  CREB3L2 (129485054): cyclic AMP-responsive element-binding protein 3 [K09048]
  CREB3 (129490185): cyclic AMP-responsive element-binding protein 3 [K09048]
  CREB3L4 (134734346): cyclic AMP-responsive element-binding protein 3 [K09048]
  SUCNR1 (129465224): succinate receptor 1 [K10042]
  TNNI3 (129460354): troponin I, cardiac muscle [K12044]
  NPR1 (134734337): atrial natriuretic peptide receptor 1 [K12323; EC 4.6.1.2]
  NPPA (129471864): natriuretic peptide A [K12334]
  ARAP3 (129486246): (RefSeq) arf-GAP with Rho-GAP domain, ANK repeat and PH domain-containing protein 3 isoform X1 [K12490]
  MYL9 (129474175): myosin regulatory light chain 9 [K12755]
  PDE4B (129458627): cAMP-specific phosphodiesterase 4 [K13293; EC 3.1.4.53]
  PDE4A (129460538): cAMP-specific phosphodiesterase 4 [K13293; EC 3.1.4.53]
  PDE4C (129460948): cAMP-specific phosphodiesterase 4 [K13293; EC 3.1.4.53]
  PDE4D (129467979): cAMP-specific phosphodiesterase 4 [K13293; EC 3.1.4.53]
  PDE3B (129484383): cGMP-inhibited 3',5'-cyclic phosphodiesterase B [K13296; EC 3.1.4.17]
  FXYD1 (129459727): (RefSeq) phospholemman [K13360]
  PPP1R1B (129470346): protein phosphatase 1 regulatory subunit 1B [K15494]
  129459769: calcium release-activated calcium channel protein 1 [K16056]
  EDN1 (129473439): endothelin-1 [K16366]
  GLI1 (129466030): zinc finger protein GLI1 [K16797]
  ROCK2 (129468352): Rho-associated protein kinase 2 [K17388; EC 2.7.11.39]
  SOX9 (129461913): transcription factor SOX9 (SOX group E) [K18435]
  PDE10A (129476399): cAMP and cAMP-inhibited cGMP 3',5'-cyclic phosphodiesterase 10 [K18438; EC 3.1.4.17, 3.1.4.35]
  PDE3A (129483281): cGMP-inhibited 3',5'-cyclic phosphodiesterase A [K19021; EC 3.1.4.17]
  POPDC1 (129471482): blood vessel epicardial substance [K21108]
  GPHA2 (129466375): glycoprotein hormone alpha-2 [K25483]
  GPHB5 (129487788): glycoprotein hormone beta-5 [K25484]
  POPDC2 (129471543): popeye domain-containing protein 2 [K26206]
  POPDC3 (129471495): popeye domain-containing protein 3 [K26207]
